Organism: Zea mays
Source: MapMan bin assignment (MapMan store resource 537)

Genes assigned to this bin (3):
- LOC103633219 (DNA repair protein RAD16)
- LOC103636241 (uncharacterized LOC103636241)
- LOC103645381 (DNA repair protein RAD16)

MapMan bin: Chromatin organisation > nucleosome remodeling > other chromatin remodeling activities > Rad5/16-like group > chromatin remodeling factor (Rad5-like)
Identifier: 12.4.8.3.2
Parent bin: Chromatin organisation > nucleosome remodeling > other chromatin remodeling activities > Rad5/16-like group
